MapMan bin: Carbohydrate metabolism > starch metabolism > degradation > maltose metabolism > cytosolic glucanotransferase
Species: Arabidopsis thaliana
Database: MapMan bin assignment (Mercator4 X4, Ensembl Plants 39)
Identifier: 3.2.2.5.1
Parent bin: Carbohydrate metabolism > starch metabolism > degradation > maltose metabolism

Genes assigned to this bin (1):
- DPE2 (disproportionating enzyme 2)
